Phenylalanine metabolism - Christiangramia forsetii
KEGG pathway gfo00360
Organism: Christiangramia forsetii (Prokaryotes > Bacteria > Bacteroidota > Christiangramia)
The steps and any description are KEGG's general ones. This genome's genes are matched to them by orthology.
Class: Metabolism > Amino acid metabolism

## Reactions
Phenylacetic acid => Phenylacetyl-CoA. ATP + Phenylacetic acid + CoA <=> AMP + Diphosphate + Phenylacetyl-CoA (R02539, EC 6.2.1.30). Catalysed by phenylacetate-CoA ligase: paaK (GFO_1652).
Phenylacetyl-CoA => 2-(1,2-Epoxy-1,2-dihydrophenyl)acetyl-CoA. Phenylacetyl-CoA + Oxygen + NADPH + H+ <=> 2-(1,2-Epoxy-1,2-dihydrophenyl)acetyl-CoA + H2O + NADP+ (R09838, EC 1.14.13.149). Catalysed by ring-1,2-phenylacetyl-CoA epoxidase subunit PaaE: GFO_3277.
(3S)-3-Hydroxyadipyl-CoA => 3-Oxoadipyl-CoA. (3S)-3-Hydroxyadipyl-CoA + NAD+ <=> 3-Oxoadipyl-CoA + NADH + H+ (R06941, EC 1.1.1.157). Catalysed by 3-hydroxybutyryl-CoA dehydrogenase: GFO_0666.
Phenylpyruvate <=> L-Phenylalanine. L-Phenylalanine + 2-Oxoglutarate <=> Phenylpyruvate + L-Glutamate (R00694, EC 2.6.1.1, 2.6.1.9). Catalysed by aspartate aminotransferase: aatA (GFO_0391), aspB (GFO_2931); histidinol-phosphate aminotransferase: hisC (GFO_1762).
Phenylpyruvate => 2-Hydroxyphenylacetate. Phenylpyruvate + Oxygen <=> 2-Hydroxyphenylacetate + CO2 (R01372, EC 1.13.11.27). Catalysed by 4-hydroxyphenylpyruvate dioxygenase: GFO_3170.
L-Phenylalanine => 2-Phenylacetamide. L-Phenylalanine + Oxygen <=> 2-Phenylacetamide + CO2 (R00698, EC 1.11.1.21). Catalysed by catalase-peroxidase: cpeB (GFO_0850).
L-Phenylalanine => L-Tyrosine. Tetrahydrobiopterin + L-Phenylalanine + Oxygen <=> Dihydrobiopterin + L-Tyrosine + H2O (R01795, EC 1.14.16.1). Catalysed by phenylalanine-4-hydroxylase: phhA (GFO_0233).

## Compounds on the reference map, across all species
Pyruvate; Acetyl-CoA; Succinate; L-Phenylalanine; L-Tyrosine; Acetaldehyde; Succinyl-CoA; Fumarate; Phenylpyruvate; trans-Cinnamate; Benzoyl-CoA; Phenylacetyl-CoA; 2-Hydroxy-2,4-pentadienoate; Phenylacetaldehyde; 4-Hydroxyphenylacetate; 3-(2-Hydroxyphenyl)propanoate; trans-2-Hydroxycinnamate; alpha-Oxo-benzeneacetic acid; 3-Oxoadipyl-CoA; D-Phenylalanine; 2-Phenylacetamide; 2-Hydroxy-3-phenylpropenoate; N-Acetyl-L-phenylalanine; 4-Hydroxy-2-oxopentanoate; 3-(2,3-Dihydroxyphenyl)propanoate; Phenylacetylglutamine; 2-Hydroxy-6-oxonona-2,4-diene-1,9-dioate; Phenethylamine; 3-Hydroxyphenylacetate; Phenylacetylglycine; Phenyllactate; Phenylpropanoate; 2-Hydroxyphenylacetate; Phenylethyl alcohol; 2,6-Dihydroxyphenylacetate; Phenylacetic acid; 3-(3-Hydroxyphenyl)propanoic acid; cis-3-(Carboxy-ethyl)-3,5-cyclo-hexadiene-1,2-diol; trans-3-Hydroxycinnamate; cis-3-(3-Carboxyethenyl)-3,5-cyclohexadiene-1,2-diol; trans-2,3-Dihydroxycinnamate; 2-Hydroxy-6-ketononatrienedioate; 5-Carboxy-2-pentenoyl-CoA; (3S)-3-Hydroxyadipyl-CoA; Phenylglyoxylyl-CoA; 3-Oxo-5,6-dehydrosuberyl-CoA; 3-Oxo-5,6-dehydrosuberyl-CoA semialdehyde; 2-Oxepin-2(3H)-ylideneacetyl-CoA; 2-(1,2-Epoxy-1,2-dihydrophenyl)acetyl-CoA

## Related pathways
Glycolysis / Gluconeogenesis; Citrate cycle (TCA cycle); Tyrosine metabolism; Benzoate degradation; Phenylalanine, tyrosine and tryptophan biosynthesis; Styrene degradation
